Pentose and glucuronate interconversions in Enterobacter quasihormaechei
Subsystem of 2529382.3 (emmamglass/ProbioticsAndWomensHealth), a genome-scale metabolic model of Enterobacter quasihormaechei. It holds 27 reactions and 32 genes.
The model file names no subsystems; reactions are grouped by the subsystem or pathway that their identifiers have in BiGG, VMH, KEGG or MetaCyc, so a group may be only a fragment of its pathway.
Identifiers like kox:KOX_25840 are KEGG genes, often of other species, which seem to stand in for this genome's matching genes.

1. D-Mannonate:NAD+ 5-oxidoreductase (rxn01775_c), EC 1.1.1.57
   D-Mannonate + NAD <=> D-Fructuronate + NADH + H+  (cytosol)
   Genes: kox:KOX_25840 or eclz:LI64_10250

2. D-glucuronate aldose-ketose-isomerase (rxn15213_c), EC 5.3.1.12
   beta-D-Glucuronic acid <=> D-Fructuronate  (cytosol)
   Genes: eclz:LI64_18720

3. D-xylose aldose-ketose-isomerase (rxn38835_c), EC 5.3.1.5
   alpha-D-Xylose <=> D-Lyxulose  (cytosol)
   Genes: eclo:ENC_47340

4. D-arabinitol:NAD 4-oxidoreductase (rxn03883_c), EC 1.1.1.11
   D-Lyxitol + NAD <=> NADH + H+ + D-Lyxulose  (cytosol)
   Genes: psts:E05_23030

5. 2,3-cis-polyol(DPN) dehydrogenase (C3-5) (rxn37675_c), EC 1.1.1.9
   Xylitol + NAD <=> NADH + H+ + D-Lyxulose  (cytosol)
   Genes: lpil:LIP_2200

6. Xylulokinase (rxn32122_c), EC 2.7.1.17
   ATP + D-Lyxulose <=> ADP + H+ + D-Xylulose5-phosphate  (cytosol)
   Genes: eclz:LI64_20945 or emx:FKV68_32115

7. L-ribulose-5-phosphate 4-epimerase (rxn04082_c), EC 5.1.3.4
   L-ribulose-5-phosphate <=> D-Xylulose5-phosphate  (cytosol)
   Genes: eclz:LI64_03600 or ecly:LI62_02670

8. D-Galacturonate aldose-ketose-isomerase (rxn15293_c), EC 5.3.1.12
   galacturonate <=> D-Tagaturonate  (cytosol)
   Genes: eclz:LI64_18720

9. D-Altronate:NAD+ 3-oxidoreductase (rxn01857_c), EC 1.1.1.58
   NAD + D-Altronate <=> NADH + H+ + D-Tagaturonate  (cytosol)
   Genes: eclz:LI64_11500

10. GALU (rxn38117_c), EC 2.7.7.9
   UTP + Glucose-1-phosphate <=> UDP-glucose + PPi  (cytosol)
   Genes: ecli:ECNIH5_11945 or eclx:LI66_14500

11. D-mannonate hydro-lyase (rxn03885_c), EC 4.2.1.8
   D-Mannonate => H2O + 2-keto-3-deoxygluconate  (cytosol)
   Genes: csz:CSSP291_08550 or sgl:SG1838 or ecli:ECNIH5_14600 or enl:A3UG_10205

12. 2-Dehydro-3-deoxy-D-gluconate:NAD+ 5-oxidoreductase (rxn01124_c), EC 1.1.1.125, 1.1.1.127
   NAD + 2-keto-3-deoxygluconate <=> 2,5-Diketo-3-deoxy-D-gluconate + NADH + H+  (cytosol)
   Genes: ecli:ECNIH5_08795 or ecle:ECNIH2_18585

13. 5-Dehydro-4-deoxy-D-glucuronate ketol-isomerase (rxn03043_c), EC 5.3.1.17
   5-Dehydro-4-deoxy-D-glucuronate <=> 2,5-Diketo-3-deoxy-D-gluconate  (cytosol)
   Genes: eclz:LI64_17175

14. D-Altronate Hydro-Lyase (2-Dehydro-3-Deoxy-D-Gluconate-Forming) (rxn01122_c), EC 4.2.1.7
   D-Altronate => H2O + 2-keto-3-deoxygluconate  (cytosol)
   Genes: ecli:ECNIH5_18870

15. D-xylose:NADP+ 1-oxidoreductase (rxn15188_c), EC 1.1.1.179
   beta-D-Xylose + NADP <=> D-Xylonolactone + NADPH + H+  (cytosol)
   Genes: atm:ANT_01810

16. D-xylose:NAD+ 1-oxidoreductase (rxn15186_c), EC 1.1.1.121
   NAD + beta-D-Xylose <=> NADH + H+ + D-Xylonolactone  (cytosol)
   Genes: atm:ANT_01810

17. 3-dehydro-L-gulonate-6-phosphate carboxy-lyase (rxn04928_c), EC 4.1.1.85
   3-keto-L-gulonate-6-phosphate + H+ => L-Xylulose 5-phosphate + CO2  (cytosol)
   Genes: echg:FY206_02705

18. Ribulose Phosphate 3 Epimerase (rxn33862_c), EC 5.-.-.-, 5.1.3.1, 5.1.3.22
   L-ribulose-5-phosphate <=> L-Xylulose 5-phosphate  (cytosol)
   Genes: eclz:LI64_02345

19. L-Arabinose aldose-ketose-isomerase (rxn15245_c), EC 5.3.1.4
   alpha-L-Arabinose <=> L-Ribulose  (cytosol)
   Genes: ecle:ECNIH2_04445

20. ATP:L-ribulose 5-phosphotransferase (rxn01763_c), EC 2.7.1.16
   ATP + L-Ribulose <=> L-ribulose-5-phosphate + ADP + H+  (cytosol)
   Genes: ecle:ECNIH2_04450

21. 2,5-dioxopentanoate:NADP+ 5-oxidoreductase (rxn00196_c), EC 1.2.1.26, 1.2.1.3
   2,5-Dioxopentanoate + H2O + NADP <=> NADPH + 2-Oxoglutarate + 2 H+  (cytosol)
   Genes: bxe:Bxe_A0172

22. 4-(4-Deoxy-Alpha-D-Galact-4-Enuronosyl)-D-Galacturonate Lyase (rxn03042_c), EC 4.2.2.6
   4-(4-Deoxy-alpha-D-gluc-4-enuronosyl)-D-galacturonate => 2 5-Dehydro-4-deoxy-D-glucuronate  (cytosol)
   Genes: ecli:ECNIH5_17370

23. Atp:L-Xylulose 1-Phosphotransferase (rxn01390_c), EC 2.7.1.5
   L-Lyxulose + ATP <=> L-Xylulose 1-phosphate + ADP + H+  (cytosol)
   Genes: ebg:FAI37_07175

24. L-Xylulose 1-Phosphate Glycolaldehyde-Lyase (Glycerone-Phosphate-Forming) (rxn01308_c), EC 4.1.2.19
   L-Xylulose 1-phosphate <=> Glycerone-phosphate + Glycolaldehyde  (cytosol)
   Genes: ecli:ECNIH5_21605

25. 2-Dehydro-3-Deoxy-D-Pentonate Glycolaldehyde-Lyase (Pyruvate-Forming) (rxn01306_c), EC 4.1.2.28
   2-Dehydro-3-deoxy-D-xylonate <=> Pyruvate + Glycolaldehyde  (cytosol)
   Genes: ebg:FAI37_04040

26. ATP:D-ribulose 5-phosphotransferase (rxn15219_c), EC 2.7.1.16
   alpha-D-Ribulose + ATP <=> ADP + H+ + D-Ribulose5-phosphate  (cytosol)
   Genes: ecle:ECNIH2_04450

27. D-Xylonate hydro-lyase (rxn01753_c), EC 4.2.1.82
   D-Xylonate => H2O + 2-Dehydro-3-deoxy-D-xylonate  (cytosol)
   Genes: ecli:ECNIH5_02705